Target: Tacr2
Organism: Rattus norvegicus (translated from human by orthology)
Evidence: text mining, prediction, high-throughput screens or automatic expansion of pathway diagrams; not curated as such by hand
Identifier: P16610
Protein name: Substance-K receptor

Text-mined or predicted regulation:
- Transcription factors without a cited paper, each regulates transcription of Tacr2: A0A8I5ZMQ8, Egr1, Esr1, Ets1, Fos, Foxa1, Gata3, Hnf4a, Runx1 [PAZAR, DoRothEA confidence D]; A6IXY6, Ehf, Mynn [ReMap, DoRothEA confidence D]